Protein processing in endoplasmic reticulum - Lutibacter profundi
KEGG pathway lut04141
Organism: Lutibacter profundi (Prokaryotes > Bacteria > Bacteroidota > Lutibacter)
The steps and any description are KEGG's general ones. This genome's genes are matched to them by orthology.
Class: Genetic Information Processing > Folding, sorting and degradation

[Genes]
  Lupro_04800: molecular chaperone HtpG [K04079]
  Lupro_01830: hypothetical protein [K13993]
  Lupro_01980: hypothetical protein [K13993]
